# Burkholderia cepacia ATCC 25416

Carbohydrate-active enzymes of this genome, by CAZy family (locus or protein name [GenBank protein]).
Taxonomy ID: 983594
Lineage: cellular organisms; Bacteria; Pseudomonadati; Pseudomonadota; Betaproteobacteria; Burkholderiales; Burkholderiaceae; Burkholderia; Burkholderia cepacia complex; Burkholderia cepacia
Glycoside Hydrolases (GH) in 60 proteins; GlycosylTransferases (GT) in 75 proteins; Carbohydrate Esterases (CE) in 6 proteins; Auxiliary Activitys (AA) in 2 proteins; Carbohydrate-Binding Modules (CBM) in 15 proteins

GH2 (2): EJ998_26170 [QCY06495.1]; EJ998_34685 [QCY08192.1]
GH3 (3): EJ998_26095 [QCY06484.1]; EJ998_05890 [QCY02694.1]; EJ998_14285 [QCY04192.1]
GH8 (1): EJ998_07320 [QCY02949.1]
GH13 (2): EJ998_37530 (TreY) [QCY08688.1]; EJ998_37505 (TreS) [QCY09098.1]
GH15 (1): EJ998_13855 [QCY04117.1]
GH18 (1): EJ998_35405 [QCY09069.1]
GH18+CBM5+CBM5 (1): EJ998_09600 [QCY03353.1]
GH18+CBM73+CBM73 (1): EJ998_19540 [QCY05308.1]
GH19 (2): EJ998_09025 [QCY03248.1]; EJ998_08675 [QCY03188.1]
GH20 (1): EJ998_16460 [QCY04592.1]
GH23 (5): EJ998_39915 [QCY09284.1]; EJ998_04875 [QCY02517.1]; EJ998_19525 [QCY05305.1]; EJ998_17650 [QCY04817.1]; EJ998_21565 [QCY05671.1]
GH23+CBM50+CBM50 (1): EJ998_06710 [QCY02838.1]
GH24 (1): EJ998_28090 [QCY06851.1]
GH28 (2): EJ998_39860 [QCY09164.1]; EJ998_39695 [QCY09140.1]
GH31 (1): EJ998_25885 [QCY06443.1]
GH32 (1): EJ998_26520 [QCY06558.1]
GH37 (1): EJ998_30580 (TreA) [QCY07304.1]
GH39 (1): EJ998_26135 [QCY06491.1]
GH42 (2): EJ998_39750 [QCY09150.1]; EJ998_19170 [QCY05238.1]
GH53 (1): EJ998_39760 [QCY09152.1]
GH68 (1): EJ998_26525 [QCY06559.1]
GH73 (2): EJ998_39180 [QCY08973.1]; EJ998_17555 (FlgJ) [QCY04799.1]
GH77 (1): EJ998_37525 (MalQ) [QCY08687.1]
GH92 (4): EJ998_25300 [QCY06337.1]; EJ998_33280 [QCY07789.1]; EJ998_33285 [QCY07790.1]; EJ998_34680 [QCY08191.1]
GH102 (1): EJ998_02555 [QCY02101.1]
GH103 (1): EJ998_05455 (MltB) [QCY05021.1]
GH104 (3): EJ998_06935 [QCY05034.1]; EJ998_12255 [QCY03833.1]; EJ998_22335 [QCY05809.1]
GH114 (1): EJ998_39005 [QCY08947.1]
GH176 (1): EJ998_30940 [QCY07369.1]
GHnc (5): EJ998_40195 [QCY09219.1]; EJ998_40205 [QCY09221.1]; EJ998_00475 [QCY01725.1]; EJ998_07175 [QCY02922.1]; EJ998_11125 (MltG) [QCY03635.1]
GHnc+GH13 (1): EJ998_37500 [QCY08683.1]
GT1 (3): EJ998_31890 [QCY07544.1]; EJ998_10390 [QCY03500.1]; EJ998_23330 [QCY05989.1]
GT2 (15): EJ998_23855 [QCY06078.1]; EJ998_25040 [QCY06290.1]; EJ998_25050 [QCY06292.1]; EJ998_25525 (PgaC) [QCY06377.1]; EJ998_31880 [QCY07542.1]; EJ998_36315 [QCY08472.1]; EJ998_04530 [QCY02450.1]; EJ998_04560 [QCY02456.1]; EJ998_04595 [QCY02463.1]; EJ998_07345 [QCY02954.1]; EJ998_10955 [QCY03603.1]; EJ998_13750 [QCY04099.1]; EJ998_13755 [QCY04100.1]; EJ998_16115 [QCY04528.1]; EJ998_19625 [QCY05323.1]
GT2+GH26 (1): EJ998_30515 [QCY07293.1]
GT2+GT2 (2): EJ998_03900 [QCY05002.1]; EJ998_03895 [QCY02343.1]
GT4 (15): EJ998_23870 [QCY06081.1]; EJ998_23875 [QCY06082.1]; EJ998_26120 [QCY06489.1]; EJ998_26145 [QCY06493.1]; EJ998_26150 [QCY06494.1]; EJ998_29280 [QCY07071.1]; EJ998_31260 [QCY07428.1]; EJ998_33085 [QCY07755.1]; EJ998_33795 [QCY08092.1]; EJ998_01070 [QCY01834.1]; EJ998_03835 [QCY02331.1]; EJ998_04590 [QCY02462.1]; EJ998_06025 [QCY02715.1]; EJ998_11085 [QCY03627.1]; EJ998_13550 [QCY04062.1]
GT4+GT2 (1): EJ998_03860 [QCY02336.1]
GT4+GT4 (1): EJ998_24645 [QCY06223.1]
GT9 (5): EJ998_04635 (WaaC) [QCY02471.1]; EJ998_05055 (WaaC) [QCY02546.1]; EJ998_13765 [QCY04102.1]; EJ998_13770 [QCY04103.1]; EJ998_15515 (WaaF) [QCY04414.1]
GT19 (1): EJ998_11750 [QCY03747.1]
GT20 (3): EJ998_27600 (OtsA) [QCY06760.1]; EJ998_06015 (OtsA) [QCY02713.1]; EJ998_14145 (OtsA) [QCY04166.1]
GT21 (2): EJ998_06075 [QCY02725.1]; EJ998_21470 [QCY05652.1]
GT28 (2): EJ998_31945 [QCY07555.1]; EJ998_02690 (MurG) [QCY02121.1]
GT30 (1): EJ998_04645 [QCY02473.1]
GT41 (1): EJ998_01005 [QCY01821.1]
GT51 (8): EJ998_01810 [QCY01965.1]; EJ998_26995 [QCY06648.1]; EJ998_28780 (PbpC) [QCY06977.1]; EJ998_02975 (MtgA) [QCY02174.1]; EJ998_11420 [QCY03690.1]; EJ998_20190 [QCY05422.1]; EJ998_21080 [QCY05580.1]; EJ998_21630 (PbpC) [QCY05684.1]
GT83 (1): EJ998_10940 [QCY03600.1]
GT84+GH189+GH94 (1): EJ998_36790 [QCY08554.1]
GT104 (1): EJ998_05905 (EarP) [QCY02697.1]
GT107+GT107 (1): EJ998_03830 [QCY02330.1]
GT119 (2): EJ998_02685 (FtsW) [QCY02120.1]; EJ998_18105 (RodA) [QCY04901.1]
GT121 (1): EJ998_13760 [QCY04101.1]
GTnc (4): EJ998_21980 [QCY05744.1]; EJ998_23860 [QCY06079.1]; EJ998_04520 [QCY02448.1]; EJ998_04540 [QCY02452.1]
GTnc+GT2 (1): EJ998_03865 [QCY02337.1]
CE4 (2): EJ998_16160 [QCY04537.1]; EJ998_11520 (PuuE) [QCY03709.1]
CE4+GH153 (1): EJ998_25530 (PgaB) [QCY06378.1]
CE9 (1): EJ998_16480 (NagA) [QCY04595.1]
CE11 (2): EJ998_02730 [QCY02128.1]; EJ998_03940 [QCY02350.1]
AA10 (1): EJ998_35395 [QCY09068.1]
AA10+CBM5 (1): EJ998_19535 (GbpA) [QCY05307.1]
CBM5 (1): EJ998_19550 [QCY07962.1]
CBM32 (1): EJ998_31835 [QCY07533.1]
CBM48+GH13 (3): EJ998_37510 (GlgB) [QCY08684.1]; EJ998_37515 (GlgX) [QCY08685.1]; EJ998_37520 (TreZ) [QCY08686.1]
CBM50 (6): EJ998_29040 [QCY07028.1]; EJ998_24290 [QCY06157.1]; EJ998_28670 [QCY06956.1]; EJ998_06875 [QCY02868.1]; EJ998_10750 [QCY03564.1]; EJ998_11060 (LysM) [QCY03623.1]